MapMan bin: Cellular respiration > glycolysis > cytosolic glycolysis > phosphoglycerate mutase
Species: Zostera marina
Database: MapMan bin assignment (PLAZA 5.0)
Identifier: 2.1.1.6
Parent bin: Cellular respiration > glycolysis > cytosolic glycolysis

Genes assigned to this bin (2):
- Zosma01g04540
- Zosma03g20310
